Tyrosine metabolism - Rubinisphaera brasiliensis
KEGG pathway pbs00350
Organism: Rubinisphaera brasiliensis (Prokaryotes > Bacteria > Planctomycetota > Rubinisphaera)
Genes are placed on KEGG's reference pathway by orthology. The organism may not use every step.
Class: Metabolism > Amino acid metabolism

[Reactions]
- L-Tyrosine <=> 3-(4-Hydroxyphenyl)pyruvate. L-Tyrosine + 2-Oxoglutarate <=> 3-(4-Hydroxyphenyl)pyruvate + L-Glutamate (R00734, EC 2.6.1.1, 2.6.1.9). Catalysed by aspartate aminotransferase: Plabr_3956; histidinol-phosphate aminotransferase: Plabr_0866.
- 2,4-Dihydroxyhept-2-enedioate => Succinate semialdehyde. Succinate semialdehyde + Pyruvate <=> 2,4-Dihydroxyhept-2-enedioate (R01647, EC 4.1.2.52). Catalysed by 4-hydroxy-2-oxoheptanedioate aldolase: Plabr_0911, Plabr_4240.
